A KEGG organism pathway
Organism: Nocardia tengchongensis (Prokaryotes > Bacteria > Actinomycetota > Nocardia)
Genes are placed on KEGG's reference pathway by orthology. The organism may not use every step.

Reaction sequence 1
1. 3-Phospho-D-glycerate => 3-Phosphonooxypyruvate. 3-Phospho-D-glycerate + NAD+ <=> 3-Phosphonooxypyruvate + NADH + H+ (R01513, EC 1.1.1.95). Catalysed by D-3-phosphoglycerate dehydrogenase / 2-oxoglutarate reductase: serA (KHQ06_34160).
2. 3-Phosphonooxypyruvate => O-Phospho-L-serine. O-Phospho-L-serine + 2-Oxoglutarate <=> 3-Phosphonooxypyruvate + L-Glutamate (R04173, EC 2.6.1.52). Catalysed by phosphoserine aminotransferase: KHQ06_02730.
3. O-Phospho-L-serine => L-Serine. O-Phospho-L-serine + H2O <=> L-Serine + Orthophosphate (R00582, EC 3.1.3.3). Catalysed by phosphoserine phosphatase: serB (KHQ06_34740).

Reaction sequence 2
1. 5-Amino-6-(1-D-ribitylamino)uracil => 5-Amino-5-(4-hydroxybenzyl)-6-(D-ribitylimino)-5,6-dihydrouracil. 5-Amino-6-(1-D-ribitylamino)uracil + L-Tyrosine + S-Adenosyl-L-methionine <=> 5-Amino-5-(4-hydroxybenzyl)-6-(D-ribitylimino)-5,6-dihydrouracil + Iminoglycine + L-Methionine + 5'-Deoxyadenosine (R12161, EC 2.5.1.147). Catalysed by FO synthase: cofG (KHQ06_12095).
2. 5-Amino-5-(4-hydroxybenzyl)-6-(D-ribitylimino)-5,6-dihydrouracil => 7,8-Didemethyl-8-hydroxy-5-deazariboflavin. 5-Amino-5-(4-hydroxybenzyl)-6-(D-ribitylimino)-5,6-dihydrouracil + S-Adenosyl-L-methionine <=> 7,8-Didemethyl-8-hydroxy-5-deazariboflavin + Ammonia + L-Methionine + 5'-Deoxyadenosine (R12162, EC 4.3.1.32). Catalysed by FO synthase: cofG.
3. New starting compound: (2S)-2-Phospholactate => (2S)-Lactyl-2-diphospho-5'-guanosine. (2S)-2-Phospholactate + GTP <=> (2S)-Lactyl-2-diphospho-5'-guanosine + Diphosphate (R09397, EC 2.7.7.68). Catalysed by 2-phospho-L-lactate/phosphoenolpyruvate guanylyltransferase: cofC (KHQ06_34075).
4. (2S)-Lactyl-2-diphospho-5'-guanosine + 7,8-Didemethyl-8-hydroxy-5-deazariboflavin => Coenzyme F420-0. 7,8-Didemethyl-8-hydroxy-5-deazariboflavin + (2S)-Lactyl-2-diphospho-5'-guanosine <=> Coenzyme F420-0 + GMP (R09398, EC 2.7.8.28). Catalysed by LPPG:FO 2-phospho-L-lactate transferase: KHQ06_12815.
5. Coenzyme F420-0 => Coenzyme F420-1. Coenzyme F420-0 + GTP + L-Glutamate <=> Coenzyme F420-1 + GDP + Orthophosphate (R09399, EC 6.3.2.31). Catalysed by dehydro coenzyme F420 reductase / coenzyme F420-0:L-glutamate ligase / coenzyme F420-1:gamma-L-glutamate ligase: KHQ06_12820.
6. Coenzyme F420-1 => Coenzyme F420. Coenzyme F420-1 + GTP + L-Glutamate <=> Coenzyme F420 + GDP + Orthophosphate (R09400, EC 6.3.2.34). Catalysed by dehydro coenzyme F420 reductase / coenzyme F420-0:L-glutamate ligase / coenzyme F420-1:gamma-L-glutamate ligase: KHQ06_12820.

Reaction sequence 3 (genes listed for only part of it)
1. Formaldehyde => Glycerone. Reaction R01440. No gene is listed for this step.
2. Glycerone => Glycerone phosphate. Reaction R01011. No gene is listed for this step.
3. Glycerone phosphate <=> D-Fructose 1,6-bisphosphate. D-Fructose 1,6-bisphosphate <=> Glycerone phosphate + D-Glyceraldehyde 3-phosphate (R01068, EC 4.1.2.13). Catalysed by fructose-bisphosphate aldolase, class II: fbaA (KHQ06_04420).
4. D-Fructose 1,6-bisphosphate => D-Fructose 6-phosphate. D-Fructose 1,6-bisphosphate + H2O <=> D-Fructose 6-phosphate + Orthophosphate (R00762, EC 3.1.3.11). Catalysed by fructose-1,6-bisphosphatase II: glpX (KHQ06_11825); fructose-1,6-bisphosphatase I: KHQ06_22945.

Further reactions
* Glycine => L-Serine. 5,10-Methylenetetrahydrofolate + Glycine + H2O <=> Tetrahydrofolate + L-Serine (R00945, EC 2.1.2.1). Catalysed by glycine hydroxymethyltransferase: KHQ06_11765.
* Phosphoenolpyruvate => Oxaloacetate. Orthophosphate + Oxaloacetate <=> H2O + Phosphoenolpyruvate + CO2 (R00345, EC 4.1.1.31). Catalysed by phosphoenolpyruvate carboxylase: ppc (KHQ06_30925).
* Oxaloacetate => (S)-Malate. (S)-Malate + NAD+ <=> Oxaloacetate + NADH + H+ (R00342, EC 1.1.1.37). Catalysed by malate dehydrogenase: KHQ06_28850.
* 5,10-Methylenetetrahydromethanopterin => 5-Methyl-5,6,7,8-tetrahydromethanopterin. 5,10-Methylenetetrahydromethanopterin + Reduced coenzyme F420 <=> 5-Methyl-5,6,7,8-tetrahydromethanopterin + Coenzyme F420 (R04464, EC 1.5.98.2). Catalysed by 5,10-methylenetetrahydromethanopterin reductase: KHQ06_23305.
* Acetate <=> Acetyl phosphate. ATP + Acetate <=> ADP + Acetyl phosphate (R00315, EC 2.7.2.1). Catalysed by acetate kinase: KHQ06_04280.
* Acetate <=> Acetyl-CoA. ATP + Acetate + CoA <=> AMP + Diphosphate + Acetyl-CoA (R00235, EC 6.2.1.1). Catalysed by acetyl-CoA synthetase: KHQ06_14660, acsA (KHQ06_23690).
* (2R)-O-Phospho-3-sulfolactate => (2R)-3-Sulfolactate. (2R)-O-Phospho-3-sulfolactate + H2O <=> (2R)-3-Sulfolactate + Orthophosphate (R05789, EC 3.1.3.71). Catalysed by 2-phosphosulfolactate phosphatase: KHQ06_14815.
* (2R)-3-Sulfolactate => 3-Sulfopyruvate. (2R)-3-Sulfolactate + NAD+ <=> 3-Sulfopyruvate + NADH + H+ (R07136, EC 1.1.1.37). Catalysed by malate dehydrogenase: KHQ06_28850.
* D-Fructose 6-phosphate => D-Fructose 1,6-bisphosphate. ATP + D-Fructose 6-phosphate <=> ADP + D-Fructose 1,6-bisphosphate (R00756, EC 2.7.1.11). Catalysed by 6-phosphofructokinase 2: KHQ06_23730; ATP-dependent phosphofructokinase / diphosphate-dependent phosphofructokinase: KHQ06_34350.
* Methane => Methanol. Methane + Oxygen + NADH + H+ <=> Methanol + NAD+ + H2O (R01142, EC 1.14.13.25). Catalysed by methane monooxygenase component C: KHQ06_23890.
* L-Serine => 5,10-Methylenetetrahydromethanopterin. L-Serine + 5,6,7,8-Tetrahydromethanopterin <=> 5,10-Methylenetetrahydromethanopterin + Glycine + H2O (R09099, EC 2.1.2.1). Catalysed by glycine hydroxymethyltransferase: KHQ06_11765.
* 2-Phospho-D-glycerate <=> 3-Phospho-D-glycerate (R01518, EC 5.4.2.11). Catalysed by 2,3-bisphosphoglycerate-dependent phosphoglycerate mutase: KHQ06_09015.
* Phosphoenolpyruvate => Enolpyruvoyl-2-diphospho-5'-guanosine. Phosphoenolpyruvate + GTP <=> Enolpyruvoyl-2-diphospho-5'-guanosine + Diphosphate (R12646, EC 2.7.7.105). Catalysed by 2-phospho-L-lactate/phosphoenolpyruvate guanylyltransferase: cofC.
* Enolpyruvoyl-2-diphospho-5'-guanosine + 7,8-Didemethyl-8-hydroxy-5-deazariboflavin => Dehydro coenzyme F420-0. Enolpyruvoyl-2-diphospho-5'-guanosine + 7,8-Didemethyl-8-hydroxy-5-deazariboflavin <=> GMP + Dehydro coenzyme F420-0 (R12648, EC 2.7.8.28). Catalysed by LPPG:FO 2-phospho-L-lactate transferase: KHQ06_12815.
* Dehydro coenzyme F420-0 => Coenzyme F420-0. Coenzyme F420-0 + FMN <=> Dehydro coenzyme F420-0 + Reduced FMN (R12720, EC 1.3.8.17). Catalysed by dehydro coenzyme F420 reductase / coenzyme F420-0:L-glutamate ligase / coenzyme F420-1:gamma-L-glutamate ligase: KHQ06_12820.
* Pyruvate => Phosphoenolpyruvate. ATP + Pyruvate + H2O <=> AMP + Phosphoenolpyruvate + Orthophosphate (R00199, EC 2.7.9.2). Catalysed by pyruvate, water dikinase: ppsA (KHQ06_22700).

This pathway is Methane metabolism - Nocardia tengchongensis.
KEGG pathway ntc00680
Class: Metabolism > Energy metabolism

Modules complete in this genome
* Serine biosynthesis, glycerate-3P => serine (M00020)
